One subsystem of 698961.3 (emmamglass/Gardnerella_Pangenome), a genome-scale metabolic model of Gardnerella bretellae: 19 reactions and 24 genes.
The model file names no subsystems; reactions are grouped by the subsystem or pathway that their identifiers have in BiGG, VMH, KEGG or MetaCyc, so a group may be only a fragment of its pathway.
Gene identifiers with a prefix, such as gva:HMPREF0424_0329, appear to be sequence matches in KEGG and can belong to other species.

1. L-Cysteine:tRNA(Cys) ligase (AMP-forming), EC 6.1.1.16
   tRNA(Cys) + ATP + L-Cysteine <=> L-Cysteinyl-tRNA(Cys) + PPi + AMP + H+  (cytosol)
   Genes: gva:HMPREF0424_0329

2. L-Lysine:tRNALys ligase (AMP-forming), EC 6.1.1.6
   L-Lysine + tRNA(Lys) + ATP <=> L-Lysyl-tRNA + PPi + AMP  (cytosol)
   Genes: gva:HMPREF0424_0393 or mll:B1R94_14850

3. L-Methionine:tRNAMet ligase (AMP-forming), EC 6.1.1.10
   L-Methionine + tRNA(Met) + ATP <=> L-Methionyl-tRNA + PPi + AMP + H+  (cytosol)
   Genes: gva:HMPREF0424_1256

4. L-Leucine:tRNA(Leu) ligase (AMP-forming), EC 6.1.1.4
   L-Leucine + tRNA(Leu) + ATP <=> L-Leucyl-tRNA + PPi + AMP + H+  (cytosol)
   Genes: gva:HMPREF0424_0944

5. L-Serine:tRNA(Ser) ligase (AMP-forming), EC 6.1.1.11
   tRNA(Ser) + ATP + L-Serine <=> L-Seryl-tRNA(Ser) + PPi + AMP + 2 H+  (cytosol)
   Genes: gvg:HMPREF0421_20415

6. L-Phenylalanine:tRNA(Ala) ligase (AMP-forming), EC 6.1.1.20
   tRNA(Phe) + ATP + L-Phenylalanine <=> L-Phenylalanyl-tRNA(Phe) + PPi + AMP + H+  (cytosol)
   Genes: gva:HMPREF0424_0671 or gva:HMPREF0424_0672

7. Isoleucyl-tRNA synthetase, EC 6.1.1.5
   L-Isoleucine + tRNA(Ile) + ATP <=> L-Isoleucyl-tRNA(Ile) + PPi + AMP + H+  (cytosol)
   Genes: gva:HMPREF0424_0433

8. Alanine---Trna Ligase, EC 6.1.1.7
   tRNA(Ala) + ATP + L-Alanine <=> L-Alanyl-tRNA + PPi + AMP + H+  (cytosol)
   Genes: gva:HMPREF0424_0375

9. Histidyl-tRNA synthetase, EC 6.1.1.21
   L-Histidine + tRNA(His) + ATP <=> L-Histidyl-tRNA(His) + PPi + AMP + H+  (cytosol)
   Genes: gva:HMPREF0424_0784

10. Aspartyl-tRNA synthetase, EC 6.1.1.12, 6.1.1.23
   tRNA(Asp) + ATP + L-Aspartate <=> L-Aspartyl-tRNA(Asp) + PPi + AMP + H+  (cytosol)
   Genes: sna:Snas_2521 or gva:HMPREF0424_0785

11. L-Proline:tRNA(Pro) ligase (AMP-forming), EC 6.1.1.15
   tRNA(Pro) + ATP + L-Proline <=> L-Prolyl-tRNA(Pro) + PPi + AMP + 2 H+  (cytosol)
   Genes: gva:HMPREF0424_1079

12. L-Valine:tRNAVal ligase (AMP-forming), EC 6.1.1.9
   tRNA(Val) + ATP + L-Valine <=> L-Valyl-tRNA(Val) + PPi + AMP + H+  (cytosol)
   Genes: gva:HMPREF0424_0192

13. L-Threonine:tRNA(Thr) ligase (AMP-forming), EC 6.1.1.3
   L-Threonine + tRNA(Thr) + ATP <=> L-Threonyl-tRNA(Thr) + PPi + AMP + 2 H+  (cytosol)
   Genes: gvg:HMPREF0421_20690

14. Arginyl-tRNA synthetase, EC 6.1.1.19
   tRNA(Arg) + ATP + L-Arginine <=> L-Arginyl-tRNA + PPi + AMP + H+  (cytosol)
   Genes: gvh:HMPREF9231_0203

15. Glycine:tRNA(Gly) ligase (AMP-forming), EC 6.1.1.14
   tRNA(Gly) + ATP + Glycine <=> Glycyl-tRNA(Gly) + PPi + AMP + H+  (cytosol)
   Genes: gva:HMPREF0424_0454

16. L-Tryptophan -tRNA(Trp) ligase (AMP-forming), EC 6.1.1.2
   L-Tryptophan + tRNA(Trp) + ATP <=> L-Tryptophanyl-tRNA(Trp) + PPi + AMP + H+  (cytosol)
   Genes: gva:HMPREF0424_0020

17. L-Tyrosine:tRNA(Tyr) ligase (AMP-forming), EC 6.1.1.1
   tRNA(Tyr) + ATP + L-Tyrosine <=> L-Tyrosyl-tRNA(Tyr) + PPi + AMP + H+  (cytosol)
   Genes: gva:HMPREF0424_0676

18. Glu-Trna(Gln):L-Glutamine Amido-Ligase(Adp-Forming), EC 6.3.5.7
   Glu-tRNA(Gln) + H2O + ATP + L-Glutamine <=> Gln-tRNA(Gln) + ADP + Phosphate + L-Glutamate + H+  (cytosol)
   Genes: nac:AQV86_03005 or gvg:HMPREF0421_20065 or gvg:HMPREF0421_20064 or gvg:HMPREF0421_20063

19. Asp-tRNA(Asn):L-glutamine amido-ligase (ADP-forming), EC 6.3.5.6
   Asn-tRNA(Asn) + ADP + Phosphate + L-Glutamate + 2 H+ <=> Asp-tRNA(Asn) + H2O + ATP + L-Glutamine  (cytosol)
   Genes: nac:AQV86_03005 or gvg:HMPREF0421_20065 or gvg:HMPREF0421_20064 or gvg:HMPREF0421_20063

Genes: gva:HMPREF0424_0329, gva:HMPREF0424_0393, mll:B1R94_14850, gva:HMPREF0424_1256, gva:HMPREF0424_0944, gvg:HMPREF0421_20415, nac:AQV86_03005, gvg:HMPREF0421_20065, gvg:HMPREF0421_20064, gvg:HMPREF0421_20063, gva:HMPREF0424_0671, gva:HMPREF0424_0672, gva:HMPREF0424_0433, gva:HMPREF0424_0375, gva:HMPREF0424_0784, sna:Snas_2521, gva:HMPREF0424_0785, gva:HMPREF0424_1079, gva:HMPREF0424_0192, gvg:HMPREF0421_20690, gvh:HMPREF9231_0203, gva:HMPREF0424_0454, gva:HMPREF0424_0020, gva:HMPREF0424_0676

Subsystem: Aminoacyl-tRNA biosynthesis